Organism: Spartinivicinus marinus. Proteins placed by automatic annotation (unreviewed entries).

Member: apolipoprotein N-acyltransferase (EC 2.3.1.269). Genes: lnt (H0A36_17950, A0A853I853)
  N-terminal S-1,2-diacyl-sn-glyceryl-L-cysteinyl-[lipoprotein] + a glycerophospholipid = N-acyl-S-1,2-diacyl-sn-glyceryl-L-cysteinyl-[lipoprotein] + a 2-acyl-sn-glycero-3-phospholipid + H(+) [RHEA:48228]

Pathway: lipoprotein biosynthesis (N-acyl transfer) (protein modification) in Spartinivicinus marinus.
